Estrogen biosynthesis in Oncorhynchus kisutch

Class: Steroid biosynthesis. Proteins placed by automatic annotation (unreviewed entries).

Member: 17beta-estradiol 17-dehydrogenase (EC 1.1.1.62). Genes: HSD17B1 (A0A8C7KTW0)
  17beta-estradiol + NADP(+) = estrone + NADPH + H(+) [RHEA:24616]
  17beta-estradiol + NAD(+) = estrone + NADH + H(+) [RHEA:24612]
